A KEGG organism pathway
Organism: Clostridium isatidis (Prokaryotes > Bacteria > Clostridia > Clostridium)
Projected from a reference pathway through KEGG orthologs, so not all of it need apply to this organism.

Genes
- BEN51_06295: flagellar hook-basal body complex protein FliE [K02408]
- BEN51_06290: flagellar M-ring protein FliF [K02409]
- BEN51_06285: flagellar motor switch protein FliG [K02410]
- BEN51_06280: flagellar biosynthesis/type III secretory pathway-like protein [K02411]
- BEN51_06275: flagellar protein export ATPase FliI [K02412; EC 7.4.2.8]
- BEN51_06270: flagellar export protein FliJ [K02413]
- BEN51_06265: hypothetical protein [K02414]
- BEN51_06230: flagellar basal body-associated protein FliL [K02415]
- BEN51_06450: flagellar motor switch protein FliM [K02416]
- BEN51_06445: flagellar motor switch phosphatase FliY [K02417]
- BEN51_06225: flagellar biosynthetic protein FliO [K02418]
- BEN51_06220: flagellar biosynthetic protein FliP [K02419]
- BEN51_06215: flagellar biosynthetic protein FliQ [K02420]
- BEN51_06205: flagellar biosynthesis protein FlhA [K02400]
- BEN51_06210: flagellar biosynthetic protein FlhB [K13820]
- BEN51_06305: flagellar basal-body rod protein FlgB [K02387]
- BEN51_06300: flagellar basal body rod protein FlgC [K02388]
- BEN51_06260: flagellar biosynthesis protein FlgD [K02389]
- BEN51_06250: hypothetical protein [K02390]
- flgG (BEN51_06170): flagellar basal body rod protein FlgG [K02391]
- flgG (BEN51_06165): flagellar basal body rod protein FlgG [K02392]
- BEN51_06430: flagellar hook-associated protein FlgK [K02396]
- BEN51_06425: flagellar hook-associated protein 3 [K02397]
- BEN51_06310: flagellin [K02406]
- BEN51_06380: flagellin [K02406]
- BEN51_06385: flagellin [K02406]
- BEN51_06395: flagellar cap protein FliD [K02407]
- BEN51_06400: flagellar export chaperone FliS [K02422]
- BEN51_06390: hypothetical protein [K02423]
- BEN51_06240: flagellar motor protein MotP [K02556]
- BEN51_06235: chemotaxis protein MotB [K02557]
- BEN51_06440: negative regulator of flagellin synthesis [K02398]
- BEN51_09215: RNA polymerase sigma factor RpoD [K03086]
- BEN51_07895: RNA polymerase factor sigma-54 [K03092]
- BEN51_06185: RNA polymerase subunit sigma [K02405]

Name of this pathway: Flagellar assembly - Clostridium isatidis
KEGG pathway cia02040
Class: Cellular Processes > Cell motility
